Organism: Symmachiella dynata. Proteins placed by automatic annotation (unreviewed entries).

Member: glycine hydroxymethyltransferase (EC 2.1.2.1). Genes: glyA (Mal52_20360, A0A517ZM57)
  (6R)-5,10-methylene-5,6,7,8-tetrahydrofolate + glycine + H2O = (6S)-5,6,7,8-tetrahydrofolate + L-serine [RHEA:15481]
Member: methylenetetrahydrofolate reductase (NADH) (EC 1.5.1.54); methylenetetrahydrofolate reductase [NAD(P)H] (EC 1.5.1.20). Genes: metF (Mal52_00300, A0A517ZGG8)
  (6S)-5-methyl-5,6,7,8-tetrahydrofolate + NAD(+) = (6R)-5,10-methylene-5,6,7,8-tetrahydrofolate + NADH + H(+) [RHEA:19821]
Member: methylenetetrahydrofolate dehydrogenase (NADP(+)) (EC 1.5.1.5); methenyltetrahydrofolate cyclohydrolase (EC 3.5.4.9). Genes: folD (Mal52_29000, A0A517ZPL2)
  (6R)-5,10-methylene-5,6,7,8-tetrahydrofolate + NADP(+) = (6R)-5,10-methenyltetrahydrofolate + NADPH [RHEA:22812]
  (6R)-5,10-methenyltetrahydrofolate + H2O = (6R)-10-formyltetrahydrofolate + H(+) [RHEA:23700]

Pathway: tetrahydrofolate interconversion (one-carbon metabolism) in Symmachiella dynata.
